# Cell division > DNA replication > initiation > GINS DNA replication fork maintenance complex > component PSF1

Organism: Chenopodium quinoa
Source: MapMan bin assignment (MapMan store resource 546)

Genes assigned to this bin (2):
- aur62005173-ra
- aur62000794-ra

Identifier: 13.1.2.5.1
Parent bin: Cell division > DNA replication > initiation > GINS DNA replication fork maintenance complex
